Glycerol degradation via glycerol kinase pathway in Ancylobacter rudongensis

Class: Polyol metabolism. Proteins placed by automatic annotation (unreviewed entries).

Sub-pathway: sn-glycerol 3-phosphate from glycerol
Step 1 of 1: glycerol kinase (EC 2.7.1.30). Genes: glpK (SAMN05660859_2276, A0A1G4SJR6)
  glycerol + ATP = sn-glycerol 3-phosphate + ADP + H(+) [RHEA:21644]
